Wybutosine-tRNA(Phe) biosynthesis in Burhinus bistriatus

Class: tRNA modification. Proteins placed by automatic annotation (unreviewed entries).

Member: tRNA 4-demethylwyosine synthase (AdoMet-dependent) (EC 4.1.3.44). Genes: Tyw1 (BURBIS_R11528, A0A7K4SKA2)
  N(1)-methylguanosine(37) in tRNA(Phe) + pyruvate + S-adenosyl-L-methionine = 4-demethylwyosine(37) in tRNA(Phe) + 5'-deoxyadenosine + L-methionine + CO2 + H2O [RHEA:36347]
Member: tRNA(Phe) 7-[(3-amino-3-carboxypropyl)-4-demethylwyosine(37)-N(4)]-methyltransferase (EC 2.1.1.282). Genes: Tyw3 (BURBIS_R07055, A0A7K4TF30)
  4-demethyl-7-[(3S)-3-amino-3-carboxypropyl]wyosine(37) in tRNA(Phe) + S-adenosyl-L-methionine = 7-[(3S)-3-amino-3-carboxypropyl]wyosine(37) in tRNA(Phe) + S-adenosyl-L-homocysteine + H(+) [RHEA:36635]
